N-acetylmuramate degradation in Limnobaculum zhutongyuii

Class: Amino-sugar metabolism. Proteins placed by automatic annotation (unreviewed entries).

Member: N-acetylmuramic acid 6-phosphate etherase (EC 4.2.1.126). Genes: murQ (EKN56_16800, A0A411WNW4)
  N-acetyl-D-muramate 6-phosphate + H2O = N-acetyl-D-glucosamine 6-phosphate + (R)-lactate [RHEA:26410]
